A KEGG organism pathway
Organism: Leopardus geoffroyi (Geoffroy's cat) (Eukaryotes > Animals > Mammals > Carnivora)
Projected from a reference pathway through KEGG orthologs, so not all of it need apply to this organism.

Genes
- FUT8 (123583998): glycoprotein 6-alpha-L-fucosyltransferase [K00717; EC 2.4.1.68]
- B3GNT2 (123580841): N-acetyllactosaminide beta-1,3-N-acetylglucosaminyltransferase [K00741; EC 2.4.1.149]
- ST3GAL1 (123585428): beta-galactoside alpha-2,3-sialyltransferase (sialyltransferase 4A) [K00780; EC 2.4.3.2, 2.4.3.4]
- ST3GAL3 (123597749): N-acetyllactosaminide alpha-2,3-sialyltransferase (sialyltransferase 6) [K00781; EC 2.4.3.6]
- CHST1 (123601642): keratan sulfate 6-sulfotransferase 1 [K01022; EC 2.8.2.21]
- ST3GAL2 (123579435): beta-galactoside alpha-2,3-sialyltransferase (sialyltransferase 4B) [K03368; EC 2.4.3.2, 2.4.3.4]
- CHST2 (123611458): carbohydrate 6-sulfotransferase 2 [K04745; EC 2.8.2.-]
- CHST4 (123579413): carbohydrate 6-sulfotransferase 4 [K04746; EC 2.8.2.-]
- B4GALT1 (123593158): beta-1,4-galactosyltransferase 1 [K07966; EC 2.4.1.22, 2.4.1.90, 2.4.1.38, 2.4.1.-]
- B4GALT2 (123597756): beta-1,4-galactosyltransferase 2 [K07967; EC 2.4.1.22, 2.4.1.90, 2.4.1.38, 2.4.1.-]
- B4GALT3 (123586273): beta-1,4-galactosyltransferase 3 [K07968; EC 2.4.1.90, 2.4.1.38, 2.4.1.-]
- B4GALT4 (123610910): beta-1,4-galactosyltransferase 4 [K07969; EC 2.4.1.90, 2.4.1.275, 2.4.1.-]
- B3GNT7 (123599614): beta-1,3-N-acetylglucosaminyltransferase 7 [K09664; EC 2.4.1.-]
- 123579467: carbohydrate 6-sulfotransferase 6 [K09671; EC 2.8.2.-]

Name of this pathway: Glycosaminoglycan biosynthesis - keratan sulfate - Leopardus geoffroyi (Geoffroy's cat)
KEGG pathway lgf00533
Class: Metabolism > Glycan biosynthesis and metabolism
